L-isoleucine biosynthesis in Candidatus Methanohalarchaeum thermophilum

Class: Amino-acid biosynthesis. Proteins placed by automatic annotation (unreviewed entries).

Sub-pathway: 2-oxobutanoate from pyruvate
Step 1 of 3: (R)-citramalate synthase (EC 2.3.3.21). Genes: cimA (BTN85_1484, A0A1Q6DXB0)
  pyruvate + acetyl-CoA + H2O = (3R)-citramalate + CoA + H(+) [RHEA:19045]

Sub-pathway: L-isoleucine from 2-oxobutanoate
Step 1 of 4: acetolactate synthase (EC 2.2.1.6). Genes: BTN85_1482 (A0A1Q6DX87), BTN85_1483 (A0A1Q6DX94)
  2 pyruvate + H(+) = (2S)-2-acetolactate + CO2 [RHEA:25249]
Step 2 of 4: ketol-acid reductoisomerase (NADP(+)) (EC 1.1.1.86); ketol-acid reductoisomerase [NAD(P)(+)] (EC 1.1.1.383); ketol-acid reductoisomerase (NAD(+)) (EC 1.1.1.382). Genes: ilvC (BTN85_1481, A0A1Q6DX82)
  (2R)-2,3-dihydroxy-3-methylbutanoate + NADP(+) = (2S)-2-acetolactate + NADPH + H(+) [RHEA:22068]
  (2R,3R)-2,3-dihydroxy-3-methylpentanoate + NADP(+) = (S)-2-ethyl-2-hydroxy-3-oxobutanoate + NADPH + H(+) [RHEA:13493]
  (2R)-2,3-dihydroxy-3-methylbutanoate + NAD(+) = (2S)-2-acetolactate + NADH + H(+) [RHEA:30627]
Step 3 of 4: dihydroxy-acid dehydratase (EC 4.2.1.9). Genes: ilvD (BTN85_1990, A0A1Q6DSI9)
  (2R)-2,3-dihydroxy-3-methylbutanoate = 3-methyl-2-oxobutanoate + H2O [RHEA:24809]
  (2R,3R)-2,3-dihydroxy-3-methylpentanoate = (S)-3-methyl-2-oxopentanoate + H2O [RHEA:27694]
Step 4 of 4: branched-chain-amino-acid transaminase (EC 2.6.1.42). Genes: ilvE (BTN85_0748, A0A1Q6DV60)
  L-leucine + 2-oxoglutarate = 4-methyl-2-oxopentanoate + L-glutamate [RHEA:18321]
  L-valine + 2-oxoglutarate = 3-methyl-2-oxobutanoate + L-glutamate [RHEA:24813]
  L-isoleucine + 2-oxoglutarate = (S)-3-methyl-2-oxopentanoate + L-glutamate [RHEA:24801]
